Gluconeogenesis in Microcella putealis

Class: Carbohydrate biosynthesis. Proteins placed by automatic annotation (unreviewed entries).

Member: phosphoenolpyruvate carboxykinase (GTP) (EC 4.1.1.32). Genes: pckG (EV141_0408, A0A4V2EXE3)
  oxaloacetate + GTP = phosphoenolpyruvate + GDP + CO2 [RHEA:10388]
Member: fructose-bisphosphatase (EC 3.1.3.11). Genes: EV141_0782 (A0A4Q7LYD8)
  beta-D-fructose 1,6-bisphosphate + H2O = beta-D-fructose 6-phosphate + phosphate [RHEA:11064]
Member: triose-phosphate isomerase (EC 5.3.1.1). Genes: tpiA (EV141_0056, A0A4Q7LX83)
  D-glyceraldehyde 3-phosphate = dihydroxyacetone phosphate [RHEA:18585]
